One subsystem of EMBL GEMs Kitasatospora aureofaciens DM 1, a genome-scale metabolic model of Kitasatospora aureofaciens DM 1: 51 reactions and 31 genes.
The model file names no subsystems; reactions are grouped by the subsystem or pathway that their identifiers have in BiGG, VMH, KEGG or MetaCyc, so a group may be only a fragment of its pathway.

reaction | equation | compartment | EC | gene rule | PMID
Acyl-CoA dehydrogenase (butanoyl-CoA) | Butanoyl-CoA + FAD <=> Crotonoyl-CoA + FADH2 | cytosol | 1.3.99.3 | IE236_RS01060 [WP_030279792_1] or IE236_RS08730 [WP_030290375_1] or IE236_RS04050 [WP_030555541_1] or WP_084768366.1 | -
3-hydroxyacyl-CoA dehydratase (3-hydroxybutanoyl-CoA) | (S)-3-Hydroxybutanoyl-CoA <=> Crotonoyl-CoA + H2O | cytosol | 4.2.1.55 | IE236_RS13055 [WP_030280238_1] or IE236_RS18090 [WP_030285642_1] or dpgB [WP_030557874_1] or WP_030598304.1 or WP_046386357.1 | -
Acyl-CoA dehydrogenase (hexanoyl-CoA) | FAD + Hexanoyl-CoA (n-C6:0CoA) <=> FADH2 + Trans-Hex-2-enoyl-CoA | cytosol | 1.3.99.3 | IE236_RS01060 [WP_030279792_1] or IE236_RS08730 [WP_030290375_1] or IE236_RS04050 [WP_030555541_1] or WP_084768366.1 | -
3-hydroxyacyl-CoA dehydratase (3-hydroxyhexanoyl-CoA) | (S)-3-Hydroxyhexanoyl-CoA <=> H2O + Trans-Hex-2-enoyl-CoA | cytosol | 4.2.1.74 | IE236_RS13055 [WP_030280238_1] or IE236_RS18090 [WP_030285642_1] or dpgB [WP_030557874_1] or WP_030598304.1 or WP_046386357.1 or IE236_RS16765 [WP_078656778_1] | -
Acyl-CoA dehydrogenase (octanoyl-CoA) | FAD + Octanoyl-CoA (n-C8:0CoA) <=> FADH2 + Trans-Oct-2-enoyl-CoA | cytosol | 1.3.99.3 | IE236_RS08730 [WP_030290375_1] or IE236_RS04050 [WP_030555541_1] or WP_084768366.1 | -
3-hydroxyacyl-CoA dehydratase (3-hydroxyoctanoyl-CoA) | (S)-3-Hydroxyoctanoyl-CoA <=> H2O + Trans-Oct-2-enoyl-CoA | cytosol | 4.2.1.74 | IE236_RS13055 [WP_030280238_1] or IE236_RS18090 [WP_030285642_1] or dpgB [WP_030557874_1] or WP_030598304.1 or WP_046386357.1 or IE236_RS16765 [WP_078656778_1] | -
Acyl-CoA dehydrogenase (dodecanoyl-CoA) | Dodecanoyl-CoA (n-C12:0CoA) + FAD => Trans-Dodec-2-enoyl-CoA + FADH2 | cytosol | 1.3.99.3 | IE236_RS08730 [WP_030290375_1] or IE236_RS04050 [WP_030555541_1] or WP_084768366.1 | -
3-hydroxyacyl-CoA dehydratase (3-hydroxydodecanoyl-CoA) | (S)-3-Hydroxydodecanoyl-CoA <=> Trans-Dodec-2-enoyl-CoA + H2O | cytosol | 4.2.1.74 | IE236_RS13055 [WP_030280238_1] or IE236_RS18090 [WP_030285642_1] or dpgB [WP_030557874_1] or WP_030598304.1 or WP_046386357.1 | -
Acyl-CoA dehydrogenase (tetradecanoyl-CoA) | FAD + Tetradecanoyl-CoA (n-C14:0CoA) <=> FADH2 + Trans-Tetradec-2-enoyl-CoA | cytosol | 1.3.99.3 | IE236_RS08730 [WP_030290375_1] or IE236_RS04050 [WP_030555541_1] or WP_084768366.1 | -
3-cis-2-trans-enoyl-CoA isomerase | Tetradecenoyl-CoA (n-C14:1CoA) <=> Trans-Tetradec-2-enoyl-CoA | cytosol | 5.3.3.8 | IE236_RS18090 [WP_030285642_1] or dpgB [WP_030557874_1] or WP_030598304.1 or WP_046386357.1 | -
3-hydroxyacyl-CoA dehydratase (3-hydroxytetradecanoyl-CoA) | (S)-3-Hydroxytetradecanoyl-CoA <=> H2O + Trans-Tetradec-2-enoyl-CoA | cytosol | 4.2.1.74 | IE236_RS13055 [WP_030280238_1] or IE236_RS18090 [WP_030285642_1] or dpgB [WP_030557874_1] or WP_030598304.1 or WP_046386357.1 or IE236_RS16765 [WP_078656778_1] | -
Acyl-CoA dehydrogenase (octadecanoyl-CoA) | FAD + Stearoyl-CoA (n-C18:0CoA) <=> FADH2 + Trans-Octadec-2-enoyl-CoA | cytosol | - | IE236_RS08730 [WP_030290375_1] or IE236_RS04050 [WP_030555541_1] or WP_084768366.1 | -
3-cis-2-trans-enoyl-CoA isomerase | Octadecenoyl-CoA (n-C18:1CoA) <=> Trans-Octadec-2-enoyl-CoA | cytosol | 5.3.3.8 | IE236_RS18090 [WP_030285642_1] or dpgB [WP_030557874_1] or WP_030598304.1 or WP_046386357.1 | -
3-hydroxyacyl-CoA dehydratase (3-hydroxyoctadecanoyl-CoA) | (S)-3-Hydroxyoctadecanoyl-CoA <=> H2O + Trans-Octadec-2-enoyl-CoA | cytosol | 4.2.1.134 | IE236_RS18090 [WP_030285642_1] or dpgB [WP_030557874_1] or WP_030598304.1 or WP_046386357.1 | -
3-cis-2-trans-enoyl-CoA isomerase | Hexadecenoyl-CoA (n-C16:1CoA) <=> Trans-Hexadec-2-enoyl-CoA | cytosol | 5.3.3.8 | IE236_RS18090 [WP_030285642_1] or dpgB [WP_030557874_1] or WP_030598304.1 or WP_046386357.1 | -
Acyl-CoA dehydrogenase (hexadecanoyl-CoA) | FAD + Palmitoyl-CoA (n-C16:0CoA) <=> FADH2 + Trans-Hexadec-2-enoyl-CoA | cytosol | 1.3.99.3 | IE236_RS08730 [WP_030290375_1] or IE236_RS04050 [WP_030555541_1] or WP_084768366.1 | -
3-hydroxyacyl-CoA dehydratase (3-hydroxyhexadecanoyl-CoA) | (S)-3-Hydroxyhexadecanoyl-CoA <=> H2O + Trans-Hexadec-2-enoyl-CoA | cytosol | 4.2.1.74 | IE236_RS13055 [WP_030280238_1] or IE236_RS18090 [WP_030285642_1] or dpgB [WP_030557874_1] or WP_030598304.1 or WP_046386357.1 or IE236_RS16765 [WP_078656778_1] | -
Acetyl-CoA C-acetyltransferase | 2 Acetyl-CoA <=> Acetoacetyl-CoA + CoA | cytosol | 2.3.1.9 | IE236_RS14110 [WP_030281146_1] or IE236_RS06490 [WP_030281483_1] or IE236_RS17255 [WP_030288216_1] or IE236_RS16210 [WP_030551373_1] | -
3-hydroxyacyl-CoA dehydrogenase (acetoacetyl-CoA) | Acetoacetyl-CoA + H+ + NADH <=> (S)-3-Hydroxybutanoyl-CoA + NAD+ | cytosol | 1.1.1.35 | IE236_RS16140 [WP_030282032_1] or dpgB [WP_030557874_1] or WP_030598304.1 | -
3-hydroxyacyl-CoA dehydrogenase (acetoacetyl-CoA) | (S)-3-Hydroxybutanoyl-CoA + NAD+ => Acetoacetyl-CoA + H+ + NADH | cytosol | 1.1.1.35 | IE236_RS18090 [WP_030285642_1] or dpgB [WP_030557874_1] or WP_030598304.1 | -
3-ketoacyl-CoA thiolase | Acetoacetyl-CoA + CoA => 2 Acetyl-CoA | cytosol | 2.3.1.9 | IE236_RS17255 [WP_030288216_1] | -
Acetyl-CoA C-acyltransferase (butanoyl-CoA) (r) | Acetyl-CoA + Butanoyl-CoA <=> 3-Oxohexanoyl-CoA + CoA | cytosol | 2.3.1.9 | IE236_RS06490 [WP_030281483_1] or IE236_RS14675 [WP_030286575_1] or IE236_RS17255 [WP_030288216_1] | -
3-hydroxyacyl-CoA dehydrogenase (3-oxohexanoyl-CoA) | 3-Oxohexanoyl-CoA + H+ + NADH <=> (S)-3-Hydroxyhexanoyl-CoA + NAD+ | cytosol | 1.1.1.35 | IE236_RS16140 [WP_030282032_1] or dpgB [WP_030557874_1] or WP_030598304.1 | -
3-hydroxyacyl-CoA dehydrogenase (3-oxohexanoyl-CoA) | (S)-3-Hydroxyhexanoyl-CoA + NAD+ => 3-Oxohexanoyl-CoA + H+ + NADH | cytosol | 1.1.1.35 | dpgB [WP_030557874_1] or WP_030598304.1 | -
Acetyl-CoA C-acyltransferase (hexanoyl-CoA) (r) | Acetyl-CoA + Hexanoyl-CoA (n-C6:0CoA) <=> 3-Oxooctanoyl-CoA + CoA | cytosol | 2.3.1.9 | IE236_RS06490 [WP_030281483_1] or IE236_RS14675 [WP_030286575_1] or IE236_RS17255 [WP_030288216_1] | -
3-hydroxyacyl-CoA dehydrogenase (3-oxooctanoyl-CoA) | 3-Oxooctanoyl-CoA + H+ + NADH <=> (S)-3-Hydroxyoctanoyl-CoA + NAD+ | cytosol | 1.1.1.35 | IE236_RS16140 [WP_030282032_1] or dpgB [WP_030557874_1] or WP_030598304.1 | -
3-hydroxyacyl-CoA dehydrogenase (3-oxooctanoyl-CoA) | (S)-3-Hydroxyoctanoyl-CoA + NAD+ => 3-Oxooctanoyl-CoA + H+ + NADH | cytosol | 1.1.1.35 | dpgB [WP_030557874_1] or WP_030598304.1 | -
Acetyl-CoA C-acyltransferase (octanoyl-CoA) (r) | Acetyl-CoA + Octanoyl-CoA (n-C8:0CoA) <=> 3-Oxodecanoyl-CoA + CoA | cytosol | 2.3.1.9 | IE236_RS06490 [WP_030281483_1] or IE236_RS14675 [WP_030286575_1] or IE236_RS17255 [WP_030288216_1] | -
3-hydroxyacyl-CoA dehydrogenase (3-oxodecanoyl-CoA) | 3-Oxodecanoyl-CoA + H+ + NADH <=> (S)-3-Hydroxydecanoyl-CoA + NAD+ | cytosol | 1.1.1.35 | IE236_RS16140 [WP_030282032_1] or dpgB [WP_030557874_1] or WP_030598304.1 | -
3-hydroxyacyl-CoA dehydratase (3-hydroxydecanoyl-CoA) | (S)-3-Hydroxydecanoyl-CoA <=> Trans-Dec-2-enoyl-CoA + H2O | cytosol | 4.2.1.74 | IE236_RS13055 [WP_030280238_1] or IE236_RS18090 [WP_030285642_1] or dpgB [WP_030557874_1] or WP_030598304.1 or WP_046386357.1 or IE236_RS16765 [WP_078656778_1] | -
Acyl-CoA dehydrogenase (decanoyl-CoA) | Decanoyl-CoA (n-C10:0CoA) + FAD <=> Trans-Dec-2-enoyl-CoA + FADH2 | cytosol | 1.3.99.3 | IE236_RS08730 [WP_030290375_1] or IE236_RS04050 [WP_030555541_1] or WP_084768366.1 | -
3-hydroxyacyl-CoA dehydrogenase (3-oxodecanoyl-CoA) | (S)-3-Hydroxydecanoyl-CoA + NAD+ => 3-Oxodecanoyl-CoA + H+ + NADH | cytosol | 1.1.1.35 | dpgB [WP_030557874_1] or WP_030598304.1 | -
Acetyl-CoA C-acyltransferase (dodecanoyl-CoA) (r) | Acetyl-CoA + Dodecanoyl-CoA (n-C12:0CoA) <=> 3-Oxotetradecanoyl-CoA + CoA | cytosol | 2.3.1.9 | IE236_RS06490 [WP_030281483_1] or IE236_RS17255 [WP_030288216_1] | -
3-hydroxyacyl-CoA dehydrogenase (3-oxotetradecanoyl-CoA) | 3-Oxotetradecanoyl-CoA + H+ + NADH <=> (S)-3-Hydroxytetradecanoyl-CoA + NAD+ | cytosol | 1.1.1.35 | IE236_RS16140 [WP_030282032_1] or dpgB [WP_030557874_1] or WP_030598304.1 | -
3-hydroxyacyl-CoA dehydrogenase (3-oxotetradecanoyl-CoA) | (S)-3-Hydroxytetradecanoyl-CoA + NAD+ => 3-Oxotetradecanoyl-CoA + H+ + NADH | cytosol | 1.1.1.35 | dpgB [WP_030557874_1] or WP_030598304.1 | -
Acetyl-CoA C-acyltransferase (tetradecanoyl-CoA) (r) | Acetyl-CoA + Tetradecanoyl-CoA (n-C14:0CoA) <=> 3-Oxohexadecanoyl-CoA + CoA | cytosol | 2.3.1.9 | IE236_RS06490 [WP_030281483_1] or IE236_RS14675 [WP_030286575_1] or IE236_RS17255 [WP_030288216_1] | -
3-hydroxyacyl-CoA dehydrogenase (3-oxohexadecanoyl-CoA) | 3-Oxohexadecanoyl-CoA + H+ + NADH <=> (S)-3-Hydroxyhexadecanoyl-CoA + NAD+ | cytosol | 1.1.1.35 | IE236_RS16140 [WP_030282032_1] or dpgB [WP_030557874_1] or WP_030598304.1 | -
3-hydroxyacyl-CoA dehydrogenase (3-oxohexadecanoyl-CoA) | (S)-3-Hydroxyhexadecanoyl-CoA + NAD+ => 3-Oxohexadecanoyl-CoA + H+ + NADH | cytosol | 1.1.1.35 | dpgB [WP_030557874_1] or WP_030598304.1 | -
Acetyl-CoA acyltransferase (hexadecanoyl-CoA), (r) | 3-Oxooctadecanoyl-CoA + CoA <=> Acetyl-CoA + Palmitoyl-CoA (n-C16:0CoA) | cytosol | - | IE236_RS06490 [WP_030281483_1] or IE236_RS17255 [WP_030288216_1] | -
Acetyl-CoA carboxylase | Acetyl-CoA + ATP + Bicarbonate => ADP + H+ + Malonyl-CoA + Phosphate | cytosol | 6.4.1.2 | WP_030281023.1 and IE236_RS20190 [WP_078867510_1] | -
Malonyl-CoA-ACP transacylase | Acyl carrier protein + Malonyl-CoA <=> CoA + Malonyl-[acyl-carrier protein] | cytosol | 2.3.1.86 | IE236_RS03720 [WP_030287572_1] | -
Beta-ketoacyl-ACP synthase | Acetyl-ACP + H+ + Malonyl-[acyl-carrier protein] => Acyl carrier protein + Acetoacetyl-ACP + CO2 | cytosol | 2.3.1.86 | IE236_RS21315 [WP_030284214_1] or fabF [WP_030287577_1] or IE236_RS20490 [WP_030287692_1] or IE236_RS20485 [WP_030287694_1] or dpgA [WP_030557872_1] or WP_072653640.1 or (IE236_RS00915 [WP_030279847_1] and fabF [WP_030287577_1]) | -
Acetyl-CoA ACP transacylase | Acyl carrier protein + Acetyl-CoA <=> Acetyl-ACP + CoA | cytosol | 2.3.1.86 | IE236_RS00915 [WP_030279847_1] or IE236_RS21315 [WP_030284214_1] or fabF [WP_030287577_1] or IE236_RS20485 [WP_030287694_1] or IE236_RS35350 [WP_030557286_1] or (IE236_RS08915 [WP_030289534_1] and IE236_RS35315 [WP_030557276_1]) or (IE236_RS08915 [WP_030289534_1] and IE236_RS35350 [WP_030557286_1]) | -
Beta-ketoacyl-ACP synthase (2) | Acetyl-CoA + H+ + Malonyl-[acyl-carrier protein] => Acetoacetyl-ACP + CO2 + CoA | cytosol | 2.3.1.180 | IE236_RS21315 [WP_030284214_1] or fabF [WP_030287577_1] or IE236_RS35315 [WP_030557276_1] or IE236_RS35350 [WP_030557286_1] or (IE236_RS00915 [WP_030279847_1] and fabF [WP_030287577_1]) | -
3-hydroxy-myristoyl-ACP synthesis | Dodecanoyl-ACP (n-C12:0ACP) + 2 H+ + Malonyl-[acyl-carrier protein] + NADPH => (R)-3-Hydroxytetradecanoyl-[acyl-carrier protein] + Acyl carrier protein + CO2 + NADP+ | cytosol | - | (fabF [WP_030287577_1] and fabG [WP_030289545_1]) or (IE236_RS00915 [WP_030279847_1] and IE236_RS23665 [WP_030286215_1] and fabF [WP_030287577_1]) or (IE236_RS00915 [WP_030279847_1] and fabF [WP_030287577_1] and fabG [WP_030289545_1]) | -
Malonyl-ACP decarboxylase | H+ + Malonyl-[acyl-carrier protein] => Acetyl-ACP + CO2 | cytosol | 4.1.1.87 | IE236_RS21315 [WP_030284214_1] or fabF [WP_030287577_1] | -
Acetyl-CoA C-acyltransferase (decanoyl-CoA) (r) | 3-Oxododecanoyl-CoA + CoA => Acetyl-CoA + Decanoyl-CoA (n-C10:0CoA) | cytosol | 2.3.1.9 | IE236_RS06490 [WP_030281483_1] or IE236_RS17255 [WP_030288216_1] | -
3-hydroxyacyl-CoA dehydrogenase (3-oxododecanoyl-CoA) | 3-Oxododecanoyl-CoA + H+ + NADH <=> (S)-3-Hydroxydodecanoyl-CoA + NAD+ | cytosol | 1.1.1.35 | IE236_RS16140 [WP_030282032_1] or dpgB [WP_030557874_1] or WP_030598304.1 | -
3-hydroxyacyl-CoA dehydrogenase (3-oxododecanoyl-CoA) | (S)-3-Hydroxydodecanoyl-CoA + NAD+ => 3-Oxododecanoyl-CoA + H+ + NADH | cytosol | 1.1.1.35 | dpgB [WP_030557874_1] or WP_030598304.1 | -
3-hydroxyacyl-CoA dehydrogenase (3-oxooctadecanoyl-CoA), peroxisomal | 3-Oxooctadecanoyl-CoA + H+ + NADH <=> (S)-3-Hydroxyoctadecanoyl-CoA + NAD+ | cytosol | 1.1.1.35 | IE236_RS16140 [WP_030282032_1] or dpgB [WP_030557874_1] or WP_030598304.1 | -
3-hydroxyacyl-CoA dehydrogenase (3-oxooctadecanoyl-CoA) | (S)-3-Hydroxyoctadecanoyl-CoA + NAD+ => 3-Oxooctadecanoyl-CoA + H+ + NADH | cytosol | 1.1.1.35 | dpgB [WP_030557874_1] or WP_030598304.1 | -

Genes: IE236_RS14110, IE236_RS06490, IE236_RS17255, IE236_RS16210, IE236_RS14675, WP_030281023.1, IE236_RS20190, IE236_RS01060, IE236_RS08730, IE236_RS04050, WP_084768366.1, IE236_RS00915, IE236_RS21315, fabF, IE236_RS20485, IE236_RS35350, IE236_RS08915, IE236_RS35315, IE236_RS18090, dpgB, WP_030598304.1, WP_046386357.1, IE236_RS13055, IE236_RS16765, IE236_RS16140, IE236_RS20490, dpgA, WP_072653640.1, fabG, IE236_RS23665, IE236_RS03720

Subsystem: Membrane Lipid Metabolism